Pathway: Monobactam biosynthesis - Salinivibrio kushneri
KEGG pathway sks00261
Organism: Salinivibrio kushneri (Prokaryotes > Bacteria > other Gammaproteobacteria > Salinivibrio)
The steps and any description are KEGG's general ones. This genome's genes are matched to them by orthology.
Class: Metabolism > Biosynthesis of other secondary metabolites

## Reactions
L-Aspartate => 4-Phospho-L-aspartate. ATP + L-Aspartate <=> ADP + 4-Phospho-L-aspartate (R00480, EC 2.7.2.4). Catalysed by aspartate kinase: lysC (FCN78_01635), FCN78_15320; bifunctional aspartokinase / homoserine dehydrogenase 1: thrA (FCN78_02575); bifunctional aspartokinase / homoserine dehydrogenase 2: FCN78_01150.
Sulfate => Adenylyl sulfate. ATP + Sulfate <=> Diphosphate + Adenylyl sulfate (R00529, EC 2.7.7.4). Catalysed by sulfate adenylyltransferase subunit 1: cysN (FCN78_08680), cysN (FCN78_11580); sulfate adenylyltransferase subunit 2: cysD (FCN78_08700), cysD (FCN78_11585).
Pyruvate + L-Aspartate 4-semialdehyde => (2S,4S)-4-Hydroxy-2,3,4,5-tetrahydrodipicolinate. L-Aspartate 4-semialdehyde + Pyruvate <=> (2S,4S)-4-Hydroxy-2,3,4,5-tetrahydrodipicolinate + H2O (R10147, EC 4.3.3.7). Catalysed by 4-hydroxy-tetrahydrodipicolinate synthase: dapA (FCN78_03765).
(2S,4S)-4-Hydroxy-2,3,4,5-tetrahydrodipicolinate => 2,3,4,5-Tetrahydrodipicolinate. 2,3,4,5-Tetrahydrodipicolinate + NAD+ + H2O <=> (2S,4S)-4-Hydroxy-2,3,4,5-tetrahydrodipicolinate + NADH + H+ (R04198, EC 1.17.1.8). Catalysed by 4-hydroxy-tetrahydrodipicolinate reductase: dapB (FCN78_10780).
(2S,4S)-4-Hydroxy-2,3,4,5-tetrahydrodipicolinate => 2,3,4,5-Tetrahydrodipicolinate. 2,3,4,5-Tetrahydrodipicolinate + NADP+ + H2O <=> (2S,4S)-4-Hydroxy-2,3,4,5-tetrahydrodipicolinate + NADPH + H+ (R04199, EC 1.17.1.8). Catalysed by 4-hydroxy-tetrahydrodipicolinate reductase: dapB.

## Other genes on the map
asd (FCN78_09170): aspartate-semialdehyde dehydrogenase [K00133; EC 1.2.1.11]
FCN78_09520: aspartate-semialdehyde dehydrogenase [K00133; EC 1.2.1.11]
